One subsystem of KBase model GCF_000316605.1, a genome-scale metabolic model of [Leptolyngbya] sp. PCC 7376: 14 reactions and 19 genes.
The model file names no subsystems; reactions are grouped by the subsystem or pathway that their identifiers have in BiGG, VMH, KEGG or MetaCyc, so a group may be only a fragment of its pathway.

reaction | equation | compartment | EC | gene rule | PMID
quinone reductase | NADPH + H+ + Ubiquinone-8 => NADP + Ubiquinol-8 | cytosol | 1.6.5.2, 1.6.99.6 | LEPTO7376_RS05060 and LEPTO7376_RS03425 and LEPTO7376_RS17215 and LEPTO7376_RS03855 and LEPTO7376_RS05055 and LEPTO7376_RS03415 and LEPTO7376_RS03420 and LEPTO7376_RS09390 | -
succinate dehyrdogenase | FADH2 + Ubiquinone-8 => FAD + H+ + Ubiquinol-8 | cytosol | - | LEPTO7376_RS21355 and LEPTO7376_RS11395 | -
quinone reductase | NADH + H+ + 2-Demethylmenaquinone 8 => NAD + 2-Demethylmenaquinol 8 | cytosol | 1.6.5.2, 1.6.5.3 | LEPTO7376_RS01540 and LEPTO7376_RS16625 | -
NADH dehydrogenase (demethylmenaquinone-8 & 2.8 protons) | NADH [cytosol] + 3.8 H+ [cytosol] + 2-Demethylmenaquinone 8 [cytosol] <=> NAD [cytosol] + 2.8 H+ [extracellular space] + 2-Demethylmenaquinol 8 [cytosol] | several | 1.6.5.3 | LEPTO7376_RS05060 and LEPTO7376_RS17215 and LEPTO7376_RS03425 and LEPTO7376_RS03415 and LEPTO7376_RS03855 and LEPTO7376_RS05055 and LEPTO7376_RS03420 and LEPTO7376_RS09390 | -
NAD(P) transhydrogenase | NADH [cytosol] + NADP [cytosol] + 2 H+ [extracellular space] <=> NAD [cytosol] + NADPH [cytosol] + 2 H+ [cytosol] | several | 1.6.1.1 | LEPTO7376_RS15970 and LEPTO7376_RS15980 and LEPTO7376_RS15975 | -
lactate oxidation | L-Lactate + Ubiquinone-8 => Pyruvate + Ubiquinol-8 | cytosol | 1.1.2.3 | LEPTO7376_RS13420 | -
quinone reductase | NADPH + H+ + 2-Demethylmenaquinone 8 => NADP + 2-Demethylmenaquinol 8 | cytosol | 1.6.5.2, 1.6.99.6 | LEPTO7376_RS05060 and LEPTO7376_RS09390 and LEPTO7376_RS03425 and LEPTO7376_RS17215 and LEPTO7376_RS05055 and LEPTO7376_RS03855 and LEPTO7376_RS03420 and LEPTO7376_RS03415 | -
Nitrate reductase (Ubiquinol-8) | 2 H+ [cytosol] + Nitrate [cytosol] + Ubiquinol-8 [cytosol] => H2O [cytosol] + 2 H+ [extracellular space] + Nitrite [cytosol] + Ubiquinone-8 [cytosol] | several | 1.7.99.4 | LEPTO7376_RS03950 | -
Nitrate reductase (Menaquinol-8) | 2 H+ [cytosol] + Nitrate [cytosol] + Menaquinol 8 [cytosol] <=> H2O [cytosol] + 2 H+ [extracellular space] + Nitrite [cytosol] + Menaquinone 8 [cytosol] | several | - | LEPTO7376_RS05395 or LEPTO7376_RS03950 | -
NADH dehydrogenase (menaquinone-8 & 0 protons) | NADH + H+ + Menaquinone 8 => NAD + Menaquinol 8 | cytosol | 1.6.5.3 | LEPTO7376_RS01540 and LEPTO7376_RS16625 | -
cytochrome oxidase bd (menaquinol-8: 2 protons) | 0.5 O2 [cytosol] + 2 H+ [cytosol] + Menaquinol 8 [cytosol] => H2O [cytosol] + 2 H+ [extracellular space] + Menaquinone 8 [cytosol] | several | - | LEPTO7376_RS12985 | -
NADH dehydrogenase (menaquinone-8 & 2 protons) | NADH [cytosol] + 3 H+ [cytosol] + Menaquinone 8 [cytosol] => NAD [cytosol] + 2 H+ [extracellular space] + Menaquinol 8 [cytosol] | several | 1.6.5.3 | LEPTO7376_RS05060 and LEPTO7376_RS09390 and LEPTO7376_RS17215 and LEPTO7376_RS03425 and LEPTO7376_RS03855 and LEPTO7376_RS05055 and LEPTO7376_RS03420 and LEPTO7376_RS03415 | -
NADPH Quinone Reductase (Menaquinone-8) | NADPH + H+ + Menaquinone 8 => NADP + Menaquinol 8 | cytosol | 1.6.99.6 | LEPTO7376_RS05060 and LEPTO7376_RS09390 and LEPTO7376_RS17215 and LEPTO7376_RS03425 and LEPTO7376_RS03855 and LEPTO7376_RS05055 and LEPTO7376_RS03420 and LEPTO7376_RS03415 | -
L-Lactate dehydrogenase (menaquinone) | L-Lactate + Menaquinone 8 => Pyruvate + Menaquinol 8 | cytosol | 1.1.2.3 | LEPTO7376_RS13420 | -

Genes: LEPTO7376_RS05060, LEPTO7376_RS03425, LEPTO7376_RS17215, LEPTO7376_RS03855, LEPTO7376_RS05055, LEPTO7376_RS03415, LEPTO7376_RS03420, LEPTO7376_RS09390, LEPTO7376_RS21355, LEPTO7376_RS11395, LEPTO7376_RS01540, LEPTO7376_RS16625, LEPTO7376_RS15970, LEPTO7376_RS15980, LEPTO7376_RS15975, LEPTO7376_RS13420, LEPTO7376_RS05395, LEPTO7376_RS03950, LEPTO7376_RS12985

Subsystem: Oxidative Phosphorylation